Methanolobus zinderi DSM 21339
==============================

Carbohydrate-active enzymes of this genome, by CAZy family (locus or protein name [GenBank protein]).
Taxonomy ID: 536044
Lineage: cellular organisms; Archaea; Methanobacteriati; Methanobacteriota; Stenosarchaea group; Methanomicrobia; Methanosarcinales; Methanosarcinaceae; Methanolobus
Glycoside Hydrolases (GH) in 5 proteins; GlycosylTransferases (GT) in 20 proteins; Auxiliary Activitys (AA) in 1 proteins

GH15
  HWN40_09225 [QLC50406.1]
  HWN40_04750 [QLC49606.1]
GH57
  HWN40_04760 [QLC49608.1]
  HWN40_04765 [QLC49609.1]
GH133
  HWN40_04745 [QLC49605.1]
GT2
  HWN40_06685 [QLC49953.1]
  HWN40_13410 (AglJ) [QLC51144.1]
  HWN40_10560 [QLC51334.1]
GT2+GT2
  HWN40_04900 [QLC49631.1]
GT2+GT4
  HWN40_06670 [QLC49950.1]
GT4
  HWN40_06645 [QLC49945.1]
  HWN40_10565 [QLC50638.1]
  HWN40_06680 [QLC49952.1]
  HWN40_10540 [QLC50634.1]
  HWN40_06665 [QLC49949.1]
  HWN40_04785 [QLC49613.1]
  HWN40_10550 [QLC50636.1]
GT35
  HWN40_04700 (GlgP) [QLC49598.1]
GT66
  HWN40_10570 [QLC50639.1]
  HWN40_06640 (fragment) [QLC49944.1]
GT81
  HWN40_01760 [QLC49081.1]
  HWN40_09175 [QLC50396.1]
GTnc
  HWN40_10305 [QLC50594.1]
  HWN40_10290 [QLC50591.1]
AA18
  HWN40_09530 [QLC51315.1]